One subsystem of EMBL GEMs Salinisphaera hydrothermalis C41B8, a genome-scale metabolic model of Salinisphaera hydrothermalis C41B8: 6 reactions and 4 genes.
The model file names no subsystems; reactions are grouped by the subsystem or pathway that their identifiers have in BiGG, VMH, KEGG or MetaCyc, so a group may be only a fragment of its pathway.

1. Acyl Carrier Protein Synthase, EC 3.6.1.-
   CoA + H2O => 2 H+ + Pantetheine 4'-phosphate + Adenosine 3',5'-bisphosphate  (cytosol)
   Genes: WP_084188389.1

2. Hydroxymethylpyrimidine kinase (CTP)
   4-Amino-5-hydroxymethyl-2-methylpyrimidine + CTP => 4-Amino-2-methyl-5-phosphomethylpyrimidine + CDP + H+  (cytosol)
   Genes: WP_037332734.1

3. Hydroxymethylpyrimidine kinase (UTP)
   4-Amino-5-hydroxymethyl-2-methylpyrimidine + UTP => 4-Amino-2-methyl-5-phosphomethylpyrimidine + H+ + UDP  (cytosol)
   Genes: WP_037332734.1

4. Hydroxymethylpyrimidine kinase (GTP)
   4-Amino-5-hydroxymethyl-2-methylpyrimidine + GTP => 4-Amino-2-methyl-5-phosphomethylpyrimidine + GDP + H+  (cytosol)
   Genes: WP_037332734.1

5. Phosphopantothenate-cysteine ligase, EC 6.3.2.5
   D-4'-Phosphopantothenate + CTP + L-Cysteine => N-((R)-4-Phosphopantothenoyl)-L-cysteine + CDP + H+ + Phosphate  (cytosol)
   Genes: WP_037338262.1

6. Protoporphyrinogen oxidase (anaerobic, FAD)
   3 FAD + Protoporphyrinogen IX => 3 FADH2 + Protoporphyrin  (cytosol)
   Genes: WP_051883175.1

Subsystem: Vitamins and Cofactor Biosynthesis